D-tagatose 6-phosphate degradation in Solibaculum mannosilyticum

Class: Carbohydrate metabolism. Proteins placed by automatic annotation (unreviewed entries).

Sub-pathway: D-glyceraldehyde 3-phosphate and glycerone phosphate from D-tagatose 6-phosphate
Step 1 of 2: tagatose-6-phosphate kinase (EC 2.7.1.144). Genes: fruB (C12CBH8_01520, A0A7I8D2R7)
  D-tagatofuranose 6-phosphate + ATP = D-tagatofuranose 1,6-bisphosphate + ADP + H(+) [RHEA:12420]
